Organism: alpha proteobacterium IMCC14465. Proteins placed by automatic annotation (unreviewed entries).

Sub-pathway: menaquinol from 1,4-dihydroxy-2-naphthoate
Step 2 of 2: demethylmenaquinone methyltransferase (EC 2.1.1.163); 2-methoxy-6-polyprenyl-1,4-benzoquinol methylase (EC 2.1.1.201). Genes: ubiE (IMCC14465_07810, J9A3R1)
  a 2-demethylmenaquinol + S-adenosyl-L-methionine = a menaquinol + S-adenosyl-L-homocysteine + H(+) [RHEA:42640]
  a 2-methoxy-6-(all-trans-polyprenyl)benzene-1,4-diol + S-adenosyl-L-methionine = a 5-methoxy-2-methyl-3-(all-trans-polyprenyl)benzene-1,4-diol + S-adenosyl-L-homocysteine + H(+) [RHEA:28286]

Pathway: menaquinone biosynthesis (quinol/quinone metabolism) in alpha proteobacterium IMCC14465.
